A KEGG organism pathway
Organism: Cucumis sativus (cucumber) (Eukaryotes > Plants > Eudicots > Cucumber family)
Projected from a reference pathway through KEGG orthologs, so not all of it need apply to this organism.

[Reaction sequence 1]
(1) D-Glucose 1-phosphate => UDP-glucose. UTP + D-Glucose 1-phosphate <=> Diphosphate + UDP-glucose (R00289, EC 2.7.7.9). Catalysed by UTP---glucose-1-phosphate uridylyltransferase: 101221986.
(2) UDP-glucose => UDP-6-sulfoquinovose. UDP-glucose + Sulfite <=> UDP-6-sulfoquinovose + H2O (R05775, EC 3.13.1.1). Catalysed by UDP-sulfoquinovose synthase: 101208634.
(3) UDP-6-sulfoquinovose + 1,2-Diacyl-sn-glycerol => Sulfoquinovosyldiacylglycerol. UDP-6-sulfoquinovose + 1,2-Diacyl-sn-glycerol <=> Sulfoquinovosyldiacylglycerol + UDP (R06867). Catalysed by sulfoquinovosyltransferase: 101214624.

[Further reactions]
- (2R)-3-Sulfolactate <=> 3-Sulfopyruvate. (2R)-3-Sulfolactate + NAD+ <=> 3-Sulfopyruvate + NADH + H+ (R07136, EC 1.1.1.37). Catalysed by malate dehydrogenase: 101204387, 101221189; malate dehydrogenase: 101207078, 101213903, 101214377, 101219252.

This pathway is Sulfoquinovose metabolism - Cucumis sativus (cucumber).
KEGG pathway csv00566

[Modules complete in this genome]
- Sulfoquinovosyldiacylglycerol (SQDG) biosynthesis, glucose-1P => SQDG (M01048)
